Subunit: DDOST
Organism: Homo sapiens

Predicted complexes listed under this subunit:
1. DDOST, MAGT1 [hu.MAP3]
2. DDOST, ARL6IP1 [hu.MAP3]
3. DDOST, STT3B, MAGT1 [hu.MAP]
4. RPN1, DDOST, SSR4, MAGT1 [hu.MAP3]
5. DDOST, DAD1, STT3B, LMF2 [hu.MAP3]
6. FAAH, DDOST, TEX2, ATP2A3, OSTC [hu.MAP3]
7. DDOST, DAD1, TUSC3, STT3B, LMF2 [hu.MAP3]
8. FAAH, DDOST, TEX2, ATP2A3, B3GALT6, OSTC [hu.MAP3]
9. DDOST, SEC61A1, JAGN1, STT3B, MAGT1, SEC63 [hu.MAP2]
10. CLGN, RPN1, DDOST, DAD1, STT3B, LMF2, MAGT1 [hu.MAP3]
11. FAAH, ATP2A1, DDOST, TEX2, ATP2A3, B3GALT6, OSTC [hu.MAP3]
12. PGRMC2, RPN1, DDOST, SEC61A1, JAGN1, MAGT1, SEC63 [hu.MAP2]
13. CLGN, RPN1, DDOST, DAD1, STT3B, LMF2, MAGT1, TMEM231 [hu.MAP3]
14. PGRMC2, RPN1, CANX, DDOST, SEC61A1, JAGN1, MAGT1, SEC63 [hu.MAP2]
15. MPO, AZU1, ATP6V1B2, ATP6V1A, DDOST, SCARB2 [Compleat, NetworkBlast]
16. AZU1, ATP6V1B2, ATP6V1A, DDOST, SCARB2, ATP6V1D [Compleat, NetworkBlast]
17. TSPO, HSBP1, RPN1, ETFA, STOM, DDOST, SSR4, RAB2A, HSD17B12, LPCAT3, SLC27A4, TOMM22, TECR, SSR3 [Compleat, NetworkBlast]
18. TSPO, HSBP1, RPN1, ETFA, ARF4, STOM, DDOST, ARF1, HSD17B12, LPCAT3, SLC27A4, ARL5B, TOMM22, TECR [Compleat, NetworkBlast]
19. PLSCR1, SPTLC1, ATP9B, HSBP1, STOM, DDOST, CYB561, TMEM33, SNAI3, DHRS7B, SLC27A4, RDH12, TECR, SLC30A1 [Compleat, NetworkBlast]
20. CLGN, PGRMC2, DPM1, RPN1, SLC25A4, UQCRC2, DDOST, SSR1, SSR2, SSR4, HADHB, SEC61A1, NOMO1, HSD17B12, JAGN1, MAGT1, TECR, CISD1, SEC63 [hu.MAP2]